Mitochondrial fatty acid beta-oxidation in Anas platyrhynchos

Class: Lipid metabolism. Proteins placed by automatic annotation (unreviewed entries).

Member: long-chain-acyl-CoA dehydrogenase (EC 1.3.8.8). Genes: Anapl_06333 (R0L257)
  hexanoyl-CoA + oxidized [electron-transfer flavoprotein] + H(+) = (2E)-hexenoyl-CoA + reduced [electron-transfer flavoprotein] [RHEA:43464]
  tetradecanoyl-CoA + oxidized [electron-transfer flavoprotein] + H(+) = (2E)-tetradecenoyl-CoA + reduced [electron-transfer flavoprotein] [RHEA:47316]
  oxidized [electron-transfer flavoprotein] + hexadecanoyl-CoA + H(+) = (2E)-hexadecenoyl-CoA + reduced [electron-transfer flavoprotein] [RHEA:43448]
  dodecanoyl-CoA + oxidized [electron-transfer flavoprotein] + H(+) = (2E)-dodecenoyl-CoA + reduced [electron-transfer flavoprotein] [RHEA:47296]
  decanoyl-CoA + oxidized [electron-transfer flavoprotein] + H(+) = (2E)-decenoyl-CoA + reduced [electron-transfer flavoprotein] [RHEA:48176]
  octanoyl-CoA + oxidized [electron-transfer flavoprotein] + H(+) = (2E)-octenoyl-CoA + reduced [electron-transfer flavoprotein] [RHEA:48180]
  octadecanoyl-CoA + oxidized [electron-transfer flavoprotein] + H(+) = (2E)-octadecenoyl-CoA + reduced [electron-transfer flavoprotein] [RHEA:47240]
  a long-chain 2,3-saturated fatty acyl-CoA + oxidized [electron-transfer flavoprotein] + H(+) = a long-chain (2E)-enoyl-CoA + reduced [electron-transfer flavoprotein] [RHEA:17721]
  eicosanoyl-CoA + oxidized [electron-transfer flavoprotein] + H(+) = (2E)-eicosenoyl-CoA + reduced [electron-transfer flavoprotein] [RHEA:47236]
  oxidized [electron-transfer flavoprotein] + (9Z)-octadecenoyl-CoA + H(+) = (2E,9Z)-octadecadienoyl-CoA + reduced [electron-transfer flavoprotein] [RHEA:47300]
  (5Z)-tetradecenoyl-CoA + oxidized [electron-transfer flavoprotein] + H(+) = (2E,5Z)-tetradecadienoyl-CoA + reduced [electron-transfer flavoprotein] [RHEA:47448]
  docosanoyl-CoA + oxidized [electron-transfer flavoprotein] + H(+) = (2E)-docosenoyl-CoA + reduced [electron-transfer flavoprotein] [RHEA:47228]
  tetracosanoyl-CoA + oxidized [electron-transfer flavoprotein] + H(+) = (2E)-tetracosenoyl-CoA + reduced [electron-transfer flavoprotein] [RHEA:47232]
